A KEGG organism pathway
Organism: Passer montanus (Eurasian tree sparrow) (Eukaryotes > Animals > Birds > Passeriformes)
Projected from a reference pathway through KEGG orthologs, so not all of it need apply to this organism.

## Reactions
* Phosphatidylcholine <=> Arachidonate. Phosphatidylcholine + H2O <=> 1-Acyl-sn-glycero-3-phosphocholine + Arachidonate (R01317, EC 3.1.1.4). Catalysed by secretory phospholipase A2: 120499416, 120499417, PLA2G12B (120501050), PLA2G12A (120502778), 120506519, PROCA1 (120507660), PLA2G1B (120510339), PLA2G3 (120510344), 120513142; phospholipase B1, membrane-associated: PLB1 (120496921); cytosolic phospholipase A2: 120500252, 120500283, 120500284, 120500285, 120500349, 120500350, 120500351, 120500369, PLA2G4F (120500494), PLA2G4A (120510490); calcium-independent phospholipase A2: PLA2G6 (120510023).
* Arachidonate => Prostaglandin G2. Arachidonate + 2 Oxygen <=> Prostaglandin G2 (R01590, EC 1.14.99.1). Catalysed by prostaglandin-endoperoxide synthase 1: PTGS1 (120512453); prostaglandin-endoperoxide synthase 2: PTGS2 (120510474).
* Prostaglandin G2 => Prostaglandin H2. Prostaglandin H2 + Acceptor + H2O <=> Prostaglandin G2 + Reduced acceptor (R00073, EC 1.14.99.1). Catalysed by prostaglandin-endoperoxide synthase 1: PTGS1; prostaglandin-endoperoxide synthase 2: PTGS2.
* Prostaglandin F2alpha => 15-Keto-prostaglandin F2alpha. Prostaglandin F2alpha + NAD+ <=> 15-Keto-prostaglandin F2alpha + NADH + H+ (R02683, EC 1.1.1.141). Catalysed by 15-hydroxyprostaglandin dehydrogenase (NAD): HPGD (120497956).
* Prostaglandin H2 <=> Prostaglandin E2 (R02265, EC 5.3.99.3). Catalysed by microsomal prostaglandin-E synthase 2: PTGES2 (120507400); microsomal prostaglandin-E synthase 1: PTGES (120507455); cytosolic prostaglandin-E synthase: PTGES3 (120499454).
* Prostaglandin E2 => (5Z,13E)-11alpha-Hydroxy-9,15-dioxoprost-5,13-dienoate. Prostaglandin E2 + NAD+ <=> (5Z,13E)-11alpha-Hydroxy-9,15-dioxoprost-5,13-dienoate + NADH + H+ (R02580, EC 1.1.1.141). Catalysed by 15-hydroxyprostaglandin dehydrogenase (NAD): HPGD.
* (5Z,13E)-11alpha-Hydroxy-9,15-dioxoprost-5,13-dienoate => (5Z)-11alpha-Hydroxy-9,15-dioxoprostanoate. (5Z)-11alpha-Hydroxy-9,15-dioxoprostanoate + NAD+ <=> (5Z,13E)-11alpha-Hydroxy-9,15-dioxoprost-5,13-dienoate + NADH + H+ (R04556, EC 1.3.1.48). Catalysed by prostaglandin reductase 3: PTGR3 (120502966); prostaglandin reductase 1: PTGR1 (120513660); prostaglandin reductase 2: PTGR2 (120500450).
* (5Z,13E)-11alpha-Hydroxy-9,15-dioxoprost-5,13-dienoate => (5Z)-11alpha-Hydroxy-9,15-dioxoprostanoate. (5Z)-11alpha-Hydroxy-9,15-dioxoprostanoate + NADP+ <=> (5Z,13E)-11alpha-Hydroxy-9,15-dioxoprost-5,13-dienoate + NADPH + H+ (R04557, EC 1.3.1.48). Catalysed by prostaglandin reductase 3: PTGR3; prostaglandin reductase 1: PTGR1; prostaglandin reductase 2: PTGR2.
* Prostaglandin E2 => Prostaglandin F2alpha. Prostaglandin F2alpha + NADP+ <=> Prostaglandin E2 + NADPH + H+ (R02581, EC 1.1.1.184, 1.1.1.189). Catalysed by carbonyl reductase 1: 120503114.
* Prostaglandin H2 <=> Prostaglandin D2 (R02266, EC 5.3.99.2). Catalysed by prostaglandin-H2 D-isomerase: PTGDS (120507367); prostaglandin-H2 D-isomerase / glutathione transferase: HPGDS (120502745), synthase.
* Prostaglandin H2 <=> Thromboxane A2 (R02268, EC 5.3.99.5). Catalysed by thromboxane-A synthase: TBXAS1 (120501721).
* Arachidonate => 15(S)-HPETE. Arachidonate + Oxygen <=> 15(S)-HPETE (R01593, EC 1.13.11.33). Catalysed by arachidonate 15-lipoxygenase (second type) / 8-lipoxygenase (S-type): 120511271.
* 15(S)-HPETE => (15S)-15-Hydroxy-5,8,11-cis-13-trans-eicosatetraenoate. 2 Glutathione + 15(S)-HPETE <=> Glutathione disulfide + (15S)-15-Hydroxy-5,8,11-cis-13-trans-eicosatetraenoate + H2O (R07035, EC 1.11.1.12). Catalysed by phospholipid-hydroperoxide glutathione peroxidase: GPX4 (120495770).
* 15(S)-HPETE <=> 15H-11,12-EETA (R07042, EC 1.14.14.1). Catalysed by cytochrome P450 family 2 subfamily C: 120499733; cytochrome P450 family 2 subfamily J: 120503273, 120503274.
* 15H-11,12-EETA => 11,12,15-THETA. 15H-11,12-EETA + H2O <=> 11,12,15-THETA (R07044, EC 1.14.14.1). Catalysed by cytochrome P450 family 2 subfamily J: 120503273, 120503274.
* 15(S)-HPETE <=> 11H-14,15-EETA (R07043, EC 1.14.14.1). Catalysed by cytochrome P450 family 2 subfamily C: 120499733; cytochrome P450 family 2 subfamily J: 120503273, 120503274.
* 11H-14,15-EETA => 11,14,15-THETA. 11H-14,15-EETA + H2O <=> 11,14,15-THETA (R07045, EC 1.14.14.1). Catalysed by cytochrome P450 family 2 subfamily J: 120503273, 120503274.
* Arachidonate => 5(S)-HPETE. Arachidonate + Oxygen <=> 5(S)-HPETE (R01595, EC 1.13.11.34). Catalysed by arachidonate 5-lipoxygenase: ALOX5 (120502228).
* 5(S)-HPETE => Leukotriene A4. 5(S)-HPETE <=> Leukotriene A4 + H2O (R03058, EC 1.13.11.34). Catalysed by arachidonate 5-lipoxygenase: ALOX5.
* Leukotriene A4 => Leukotriene B4. Leukotriene A4 + H2O <=> Leukotriene B4 (R03057, EC 3.3.2.6). Catalysed by leukotriene-A4 hydrolase: LTA4H (120499880).
* Leukotriene B4 => 12-Keto-leukotriene B4. Leukotriene B4 + NAD+ <=> 12-Keto-leukotriene B4 + H+ + NADH (R03863, EC 1.3.1.48). Catalysed by prostaglandin reductase 3: PTGR3; prostaglandin reductase 1: PTGR1; prostaglandin reductase 2: PTGR2.
* Leukotriene B4 => 12-Keto-leukotriene B4. Leukotriene B4 + NADP+ <=> 12-Keto-leukotriene B4 + H+ + NADPH (R03864, EC 1.3.1.48). Catalysed by prostaglandin reductase 3: PTGR3; prostaglandin reductase 1: PTGR1; prostaglandin reductase 2: PTGR2.
* Leukotriene A4 => Leukotriene C4. Leukotriene A4 + Glutathione <=> Leukotriene C4 (R03059, EC 4.4.1.20). Catalysed by leukotriene-C4 synthase: 120498564, LTC4S (120498613).
* Leukotriene C4 => Leukotriene D4. Leukotriene C4 + H2O <=> Leukotriene D4 + L-Glutamate (R09875, EC 3.4.19.14). Catalysed by gamma-glutamyltranspeptidase / glutathione hydrolase / leukotriene-C4 hydrolase: GGT5 (120510345), GGT1 (120510354).
* 5(S)-HPETE => 5(S)-HETE. 2 Glutathione + 5(S)-HPETE <=> Glutathione disulfide + 5(S)-HETE + H2O (R07034, EC 1.11.1.12). Catalysed by phospholipid-hydroperoxide glutathione peroxidase: GPX4.
* 12(S)-HPETE <=> Hepoxilin A3 (R07039, EC 5.4.4.7). Catalysed by hydroperoxy icosatetraenoate dehydratase/isomerase: 120503612.
* 12(S)-HPETE <=> Hepoxilin B3 (R07040, EC 5.4.4.7). Catalysed by hydroperoxy icosatetraenoate dehydratase/isomerase: 120503612.
* 12(S)-HPETE => 12(S)-HETE. 2 Glutathione + 12(S)-HPETE <=> Glutathione disulfide + 12(S)-HETE + H2O (R13043, EC 1.11.1.12). Catalysed by phospholipid-hydroperoxide glutathione peroxidase: GPX4.
* 12(S)-HPETE => 12-OxoETE. 12(S)-HPETE <=> 12-OxoETE + H2O (R13045, EC 4.2.1.152). Catalysed by hydroperoxy icosatetraenoate dehydratase/isomerase: 120503612.
* 12(R)-HPETE => 12-OxoETE. 12(R)-HPETE <=> 12-OxoETE + H2O (R13044, EC 4.2.1.152). Catalysed by hydroperoxy icosatetraenoate dehydratase/isomerase: 120503612.
* Arachidonate => 20-HETE. Arachidonate + [Reduced NADPH---hemoprotein reductase] + Oxygen <=> 20-HETE + [Oxidized NADPH---hemoprotein reductase] + H2O (R07041, EC 1.14.14.80). Catalysed by long-chain fatty acid omega-monooxygenase: 120502779.
* Arachidonate => 19(S)-HETE. Arachidonate + [Reduced NADPH---hemoprotein reductase] + Oxygen <=> 19(S)-HETE + [Oxidized NADPH---hemoprotein reductase] + H2O (R07046, EC 1.14.14.1, 1.14.14.80). Catalysed by cytochrome P450 family 2 subfamily J: 120503273, 120503274; long-chain fatty acid omega-monooxygenase: 120502779.
* Arachidonate => 14,15-EET. Arachidonate + Oxygen + NADPH + H+ <=> 14,15-EET + NADP+ + H2O (R07048, EC 1.14.14.1). Catalysed by cytochrome P450 family 2 subfamily C: 120499733; cytochrome P450 family 2 subfamily J: 120503273, 120503274.
* Arachidonate => 11,12-EET. Arachidonate + Oxygen + NADPH + H+ <=> 11,12-EET + NADP+ + H2O (R07050, EC 1.14.14.1). Catalysed by cytochrome P450 family 2 subfamily C: 120499733; cytochrome P450 family 2 subfamily J: 120503273, 120503274.
* Arachidonate => 8,9-EET. Arachidonate + Oxygen + NADPH + H+ <=> 8,9-EET + NADP+ + H2O (R07051, EC 1.14.14.1). Catalysed by cytochrome P450 family 2 subfamily C: 120499733; cytochrome P450 family 2 subfamily J: 120503273, 120503274.
* Arachidonate => 5,6-EET. Arachidonate + Oxygen + NADPH + H+ <=> 5,6-EET + NADP+ + H2O (R07052, EC 1.14.14.1). Catalysed by cytochrome P450 family 2 subfamily C: 120499733; cytochrome P450 family 2 subfamily J: 120503273, 120503274.
* Arachidonate => 8(S)-HPETE. Arachidonate + Oxygen <=> 8(S)-HPETE (R07053, EC 1.13.11.-). Catalysed by arachidonate 15-lipoxygenase (second type) / 8-lipoxygenase (S-type): 120511271.
* Arachidonate => 16(R)-HETE. Arachidonate + Oxygen + NADPH + H+ <=> 16(R)-HETE + NADP+ + H2O (R07054, EC 1.14.14.1). Catalysed by cytochrome P450 family 2 subfamily C: 120499733.

This pathway is Arachidonic acid metabolism - Passer montanus (Eurasian tree sparrow).
KEGG pathway pmoa00590
Class: Metabolism > Lipid metabolism
